A KEGG organism pathway
Organism: Nitrosospira multiformis (Prokaryotes > Bacteria > Betaproteobacteria > Nitrosospira)
The steps and any description are KEGG's general ones. This genome's genes are matched to them by orthology.

Reaction sequence 1:
(1) D-Fructose 6-phosphate <=> D-Mannose 6-phosphate. D-Mannose 6-phosphate <=> D-Fructose 6-phosphate (R00772, EC 5.3.1.8). Catalysed by mannose-1-phosphate guanylyltransferase / mannose-6-phosphate isomerase: Nmul_A0261.
(2) D-Mannose 6-phosphate <=> D-Mannose 1-phosphate (R01818, EC 5.4.2.8). Catalysed by phosphomannomutase / phosphoglucomutase: Nmul_A1062.
(3) D-Mannose 1-phosphate => GDP-mannose. GTP + D-Mannose 1-phosphate <=> Diphosphate + GDP-mannose (R00885, EC 2.7.7.13). Catalysed by mannose-1-phosphate guanylyltransferase / mannose-6-phosphate isomerase: Nmul_A0261.

Further reactions:
* D-Fructose => D-Fructose 6-phosphate. ATP + D-Fructose <=> ADP + D-Fructose 6-phosphate (R00760, EC 2.7.1.4). Catalysed by fructokinase: Nmul_A2268.
* D-Fructose 6-phosphate => D-Fructose 1,6-bisphosphate. ATP + D-Fructose 6-phosphate <=> ADP + D-Fructose 1,6-bisphosphate (R00756, EC 2.7.1.11). Catalysed by ATP-dependent phosphofructokinase / diphosphate-dependent phosphofructokinase: Nmul_A0740.
* D-Fructose 6-phosphate <=> D-Fructose 1,6-bisphosphate. Diphosphate + D-Fructose 6-phosphate <=> Orthophosphate + D-Fructose 1,6-bisphosphate (R00764, EC 2.7.1.90). Catalysed by ATP-dependent phosphofructokinase / diphosphate-dependent phosphofructokinase: Nmul_A0740.
* D-Fructose 1,6-bisphosphate <=> D-Glyceraldehyde 3-phosphate. D-Fructose 1,6-bisphosphate <=> Glycerone phosphate + D-Glyceraldehyde 3-phosphate (R01068, EC 4.1.2.13). Catalysed by fructose-bisphosphate aldolase, class I: Nmul_A1561; fructose-bisphosphate aldolase, class II: Nmul_A0384.
* D-Glyceraldehyde 3-phosphate <=> Glycerone phosphate (R01015, EC 5.3.1.1). Catalysed by triosephosphate isomerase (TIM): Nmul_A1089.
* D-Fructose 1-phosphate <=> Glycerone phosphate + D-Glyceraldehyde (R02568, EC 4.1.2.13). Catalysed by fructose-bisphosphate aldolase, class I: Nmul_A1561; fructose-bisphosphate aldolase, class II: Nmul_A0384.
* D-Mannose => D-Mannose 6-phosphate. Protein N(pi)-phospho-L-histidine + D-Mannose <=> Protein histidine + D-Mannose 6-phosphate (R02630, EC 2.7.1.191). Catalysed by mannose PTS system EIIA component: Nmul_A0218.
* 1,4-beta-D-Mannan => D-Mannose. 1,4-beta-D-Mannan + (n-1) H2O <=> n D-Mannose (R01332, EC 3.2.1.78). Catalysed by mannan endo-1,4-beta-mannosidase: Nmul_A2048.

Name of this pathway: Fructose and mannose metabolism - Nitrosospira multiformis
KEGG pathway nmu00051
Class: Metabolism > Carbohydrate metabolism

Modules complete in this genome:
* GDP-Man biosynthesis, Fru-6P => GDP-Man (M01000)
